16bestgem Fistulifera solaris: 1D-myo-inositol hexakisphosphate biosynthesis III (Spirodela polyrrhiza)
Organism: Fistulifera solaris
3 reactions and 9 genes.

- D-myo-inositol (3,4,5,6)-tetrakisphosphate + ATP <-> H+ + D-myo-inositol 1,3,4,5,6-pentakisphosphate + ADP in the cytosol. inositol-1,3,4-trisphosphate 5/6-kinase / inositol-tetrakisphosphate 1-kinase, encoded by FisN_30Lu131 and FisN_UnNu026.
- ATP + D-myo-inositol 1,3,4,5,6-pentakisphosphate -> ADP + phytate + H+ in the cytosol. inositol-pentakisphosphate 2-kinase, encoded by (FisN_5Lh381 and FisN_5Hh381) or (FisN_30Lu046).
- D-glucopyranose 6-phosphate -> 1D-myo-inositol 3-monophosphate in the cytosol. myo-inositol-1-phosphate synthase, encoded by (FisN_6Lh344 and FisN_6Hh344) or (FisN_23Hh104 and FisN_23Lh104).